Carbohydrate-active enzymes of one genome, by CAZy family (locus or protein name [GenBank protein]).
Glycoside Hydrolases (GH) in 61 proteins; GlycosylTransferases (GT) in 53 proteins; Polysaccharide Lyases (PL) in 1 proteins; Carbohydrate Esterases (CE) in 4 proteins; Carbohydrate-Binding Modules (CBM) in 7 proteins

GH2
  J5W59_02320 [QWP46592.1]
  J5W59_10065 [QWP45700.1]
  J5W59_02315 (fragment) [QWP46591.1]
  J5W59_02310 (fragment) [QWP46590.1]
  J5W59_01565 [QWP46449.1]
  J5W59_07300 [QWP45179.1]
  J5W59_08490 [QWP45408.1]
  J5W59_02325 [QWP46593.1]
GH3
  J5W59_04865 (NagZ) [QWP47061.1]
GH13
  J5W59_02790 [QWP46673.1]
  J5W59_03090 [QWP47328.1]
  J5W59_02195 (fragment) [QWP46569.1]
GH16
  J5W59_04835 [QWP47055.1]
  J5W59_10625 [QWP45803.1]
GH18
  J5W59_05180 [QWP47121.1]
GH20
  J5W59_09740 [QWP45641.1]
  J5W59_07635 [QWP45244.1]
  J5W59_11310 [QWP45927.1]
  J5W59_07775 [QWP45271.1]
  J5W59_03645 [QWP46833.1]
  J5W59_02335 [QWP46595.1]
  J5W59_04135 [QWP47337.1]
  J5W59_05085 [QWP47103.1]
  J5W59_05025 [QWP47092.1]
  J5W59_03105 [QWP46730.1]
GH27
  J5W59_12265 [QWP46109.1]
GH29
  J5W59_12230 [QWP46103.1]
  J5W59_05315 [QWP47144.1]
GH29+CBM32
  J5W59_07755 [QWP45267.1]
GH31
  J5W59_03390 [QWP46785.1]
GH31+CBM32
  J5W59_11195 [QWP47392.1]
GH33
  J5W59_03220 [QWP46753.1]
  J5W59_10900 [QWP45850.1]
GH35
  J5W59_10355 [QWP45754.1]
GH35+CBM32
  J5W59_02425 [QWP46612.1]
GH36
  J5W59_08375 [QWP45385.1]
  J5W59_06880 [QWP45107.1]
  J5W59_09835 [QWP45660.1]
GH57
  J5W59_03380 [QWP46783.1]
GH63
  J5W59_00140 [QWP46180.1]
GH73
  J5W59_01010 [QWP46344.1]
GH77
  J5W59_02120 [QWP46554.1]
GH84
  J5W59_05590 [QWP47190.1]
  J5W59_07840 [QWP45284.1]
GH89
  J5W59_05635 [QWP47198.1]
  J5W59_12460 [QWP46142.1]
GH95
  J5W59_06740 (fragment) [QWP45079.1]
  J5W59_06735 (fragment) [QWP45078.1]
  J5W59_11865 [QWP46032.1]
GH97
  J5W59_00730 [QWP46292.1]
GH105
  J5W59_09765 [QWP45646.1]
GH109
  J5W59_09470 [QWP45591.1]
  J5W59_05360 [QWP47153.1]
GH110
  J5W59_01175 (fragment) [QWP46373.1]
GH177
  J5W59_12410 [QWP46137.1]
GH181
  J5W59_01580 (fragment) [QWP46452.1]
  J5W59_01575 (fragment) [QWP46451.1]
GHnc
  J5W59_01050 [QWP47310.1]
  J5W59_06425 [QWP47355.1]
GT2
  J5W59_02865 [QWP46687.1]
  J5W59_01925 [QWP46517.1]
  J5W59_10855 [QWP45843.1]
  J5W59_09355 [QWP45568.1]
  J5W59_04745 [QWP47037.1]
  J5W59_11045 (fragment) [QWP45878.1]
  J5W59_01920 [QWP46516.1]
  J5W59_04750 [QWP47038.1]
  J5W59_04755 [QWP47039.1]
  J5W59_10435 [QWP45769.1]
  J5W59_09365 [QWP45570.1]
  J5W59_04685 [QWP47025.1]
  J5W59_09345 [QWP45566.1]
  J5W59_08285 [QWP45368.1]
  J5W59_10420 [QWP45766.1]
  J5W59_11515 [QWP45966.1]
GT4
  J5W59_00640 [QWP46276.1]
  J5W59_04695 [QWP47027.1]
  J5W59_03385 [QWP46784.1]
  J5W59_04730 [QWP47034.1]
  J5W59_04690 [QWP47026.1]
  J5W59_11075 [QWP45884.1]
  J5W59_11555 [QWP45974.1]
  J5W59_10410 [QWP45764.1]
  J5W59_07990 [QWP45313.1]
  J5W59_04725 [QWP47033.1]
  J5W59_04700 [QWP47028.1]
  J5W59_04720 [QWP47032.1]
GT8
  J5W59_11055 (fragment) [QWP45880.1]
  J5W59_09375 (fragment) [QWP45572.1]
  J5W59_10440 [QWP45770.1]
  J5W59_11060 (fragment) [QWP45881.1]
GT9
  J5W59_10430 [QWP45768.1]
GT10
  J5W59_10405 [QWP45763.1]
GT11
  J5W59_09360 [QWP45569.1]
  J5W59_11970 [QWP46052.1]
GT19
  J5W59_04310 (LpxB) [QWP46954.1]
GT26
  J5W59_09685 [QWP45631.1]
GT28
  J5W59_09210 [QWP45541.1]
  J5W59_08990 (MurG) [QWP45501.1]
GT30
  J5W59_08160 [QWP45346.1]
GT32
  J5W59_11975 [QWP46053.1]
GT35
  J5W59_06985 (GlgP) [QWP45124.1]
GT51
  J5W59_04955 [QWP47079.1]
  J5W59_00040 [QWP46162.1]
  J5W59_06670 [QWP45065.1]
GT119
  J5W59_08985 [QWP45500.1]
GTnc
  J5W59_04715 [QWP47031.1]
  J5W59_10395 [QWP45761.1]
  J5W59_11965 [QWP46051.1]
  J5W59_11080 [QWP45885.1]
  J5W59_11550 [QWP45973.1]
  J5W59_10595 [QWP45797.1]
PL38
  J5W59_10315 [QWP45747.1]
CE4
  J5W59_01360 [QWP46410.1]
CE9
  J5W59_09330 (NagA) [QWP45563.1]
CE11
  J5W59_03610 [QWP46826.1]
CE20
  J5W59_08050 [QWP45325.1]
CBM32+GH123
  J5W59_10195 [QWP45724.1]
CBM50
  J5W59_10080 [QWP45703.1]
CBM51+GH110
  J5W59_08190 [QWP45352.1]
CBMnc
  J5W59_00840 [QWP46311.1]

This is Akkermansia muciniphila Akk1756.